Coenzyme metabolism > NAD/NADP biosynthesis > NAD synthase
Malus domestica, MapMan bin assignment (PLAZA 5.0)

Identifier: 7.9.4
Parent bin: Coenzyme metabolism > NAD/NADP biosynthesis

Genes assigned to this bin (2):
- MD06G1113100
- MD14G1134200
